One subsystem of EMBL GEMs Methylophaga nitratireducenticrescens JAM1, a genome-scale metabolic model of Methylophaga nitratireducenticrescens JAM1: 15 reactions and 12 genes.
The model file names no subsystems; reactions are grouped by the subsystem or pathway that their identifiers have in BiGG, VMH, KEGG or MetaCyc, so a group may be only a fragment of its pathway.

1. Acetolactate synthase, EC 2.2.1.6
   H+ + 2 Pyruvate => (S)-2-Acetolactate + CO2  (cytosol)
   Genes: WP_014707231.1 and WP_014707232.1

2. Ketol-acid reductoisomerase (2,3-dihydroxy-3-methylbutanoate), EC 1.1.1.86
   (R)-2,3-Dihydroxy-3-methylbutanoate + NADP+ <=> (S)-2-Acetolactate + H+ + NADPH  (cytosol)
   Genes: WP_041355142.1

3. Dihydroxy-acid dehydratase (2,3-dihydroxy-3-methylbutanoate), EC 4.2.1.9
   (R)-2,3-Dihydroxy-3-methylbutanoate => 3-Methyl-2-oxobutanoate + H2O  (cytosol)
   Genes: WP_014705265.1 or WP_014706054.1

4. 2-isopropylmalate synthase, EC 2.3.3.13
   3-Methyl-2-oxobutanoate + Acetyl-CoA + H2O => 3-Carboxy-3-hydroxy-4-methylpentanoate + CoA + H+  (cytosol)
   Genes: WP_014707227.1 or WP_014708143.1

5. 2-isopropylmalate hydratase, EC 4.2.1.33
   2-Isopropylmaleate + H2O <=> 3-Carboxy-3-hydroxy-4-methylpentanoate  (cytosol)
   Genes: WP_014707666.1 and WP_041354560.1

6. Valine transaminase, EC 2.6.1.6
   2-Oxoglutarate + L-Valine <=> 3-Methyl-2-oxobutanoate + L-Glutamate  (cytosol)
   Genes: WP_041354149.1

7. Isoleucine transaminase, EC 2.6.1.42
   2-Oxoglutarate + L-Isoleucine <=> (S)-3-Methyl-2-oxopentanoate + L-Glutamate  (cytosol)
   Genes: WP_041354149.1

8. Leucine transaminase (irreversible), EC 2.6.1.67
   4-Methyl-2-oxopentanoate + L-Glutamate => 2-Oxoglutarate + L-Leucine  (cytosol)
   Genes: WP_041354149.1

9. 3-isopropylmalate dehydrogenase, EC 1.1.1.85
   3-Carboxy-2-hydroxy-4-methylpentanoate + NAD+ => 3-Carboxy-4-methyl-2-oxopentanoate + H+ + NADH  (cytosol)
   Genes: WP_014707382.1

10. 2-Oxo-4-methyl-3-carboxypentanoate decarboxylation, EC 1.1.1.85
   3-Carboxy-4-methyl-2-oxopentanoate + H+ => 4-Methyl-2-oxopentanoate + CO2  (cytosol)
   Genes: none (spontaneous)

11. 3-isopropylmalate dehydratase, EC 4.2.1.33
   3-Carboxy-2-hydroxy-4-methylpentanoate <=> 2-Isopropylmaleate + H2O  (cytosol)
   Genes: WP_014707666.1 and WP_041354560.1

12. L-threonine deaminase, EC 4.3.1.19
   L-Threonine => 2-Oxobutanoate + Ammonium  (cytosol)
   Genes: WP_014708102.1

13. 2-aceto-2-hydroxybutanoate synthase, EC 2.2.1.6
   2-Oxobutanoate + H+ + Pyruvate => (S)-2-Aceto-2-hydroxybutanoate + CO2  (cytosol)
   Genes: WP_014707231.1 and WP_014707232.1

14. Ketol-acid reductoisomerase (2-Acetolactate), EC 1.1.1.86
   (S)-2-Aceto-2-hydroxybutanoate + H+ + NADPH <=> (R)-2,3-Dihydroxy-3-methylpentanoate + NADP+  (cytosol)
   Genes: WP_041355142.1

15. Dihydroxy-acid dehydratase (2,3-dihydroxy-3-methylpentanoate), EC 4.2.1.9
   (R)-2,3-Dihydroxy-3-methylpentanoate => (S)-3-Methyl-2-oxopentanoate + H2O  (cytosol)
   Genes: WP_014705265.1 or WP_014706054.1

Genes: WP_014707231.1, WP_014707232.1, WP_014705265.1, WP_014706054.1, WP_041354149.1, WP_014707382.1, WP_014707666.1, WP_041354560.1, WP_014707227.1, WP_014708143.1, WP_041355142.1, WP_014708102.1

Subsystem: Valine, leucine, and isoleucine metabolism